Metabolic network rhea_THET8 of Thermus thermophilus (strain ATCC 27634 / DSM 579 / HB8): one group of reactions.

- oxaloacetate decarboxylase: CO2 + pyruvate <=> H(+) + oxaloacetate [generic compartment 1]. Genes: rraA
- phosphoenolpyruvate carboxykinase (ATP): ADP + CO2 + phosphoenolpyruvate <=> ATP + oxaloacetate [generic compartment 1]. Genes: pckA
- uroporphyrinogen decarboxylase: 4 CO2 + coproporphyrinogen III <=> 4 H(+) + uroporphyrinogen III [generic compartment 1]. Genes: hemE
- 4-hydroxy-4-methyl-2-oxoglutarate aldolase: (R)-4-hydroxy-4-methyl-2-oxoglutarate <=> 2 pyruvate [generic compartment 1]. Genes: rraA
- phosphomethylpyrimidine synthase: 5'-deoxyadenosine + 4-amino-2-methyl-5-(phosphooxymethyl)pyrimidine + 3 H(+) + formate + CO + L-methionine <=> 5-amino-1-(5-phospho-beta-D-ribosyl)imidazole + S-adenosyl-L-methionine [generic compartment 1]. Genes: thiC
- phosphoenolpyruvate carboxylase: hydrogencarbonate + phosphoenolpyruvate <=> oxaloacetate + phosphate [generic compartment 1]. Genes: TTH_RS03260
- 4-hydroxy-2-oxovalerate aldolase: pyruvate + propanal <=> (S)-4-hydroxy-2-oxohexanoate [generic compartment 1]. Genes: dmpG
- 4-hydroxy-2-oxovalerate aldolase: (S)-4-hydroxy-2-oxopentanoate <=> pyruvate + acetaldehyde [generic compartment 1]. Genes: dmpG
- 5,8-dihydroxy-2-naphthoate synthase: dihydroxyacetone + 1,4-dihydroxy-6-naphthoate <=> cyclic dehypoxanthinylfutalosinate [generic compartment 1]. Genes: TTH_RS07940
- deoxyribose-phosphate aldolase: D-glyceraldehyde 3-phosphate + acetaldehyde <=> 2-deoxy-D-ribose 5-phosphate [generic compartment 1]. Genes: deoC
- aspartate 1-decarboxylase: L-aspartate + H(+) <=> CO2 + beta-alanine [generic compartment 1]. Genes: panD
- anthranilate synthase: anthranilate + H(+) + pyruvate + L-glutamate <=> chorismate + L-glutamine [generic compartment 1]. Genes: trpE or TTH_RS09355

Group: Lyases: carbon-carbon lyases (EC 4.1)
